Gluconeogenesis

Organism: Saccharomyces cerevisiae
Source: Reactome R-SCE-70263; GO: gluconeogenesis (GO:0006094)

Inferred computationally, by protein orthology, from the curated human pathway; names of forms and residue numbers follow that pathway's proteins.

PMID: 31335066

Part of: Glucose metabolism

Steps, following the curated links (steps without a link are placed after those that make their inputs):

Step 1: Enolase dimers (ENO1,2,3) convert PEP to 2PG
Inputs: PEP + H2O
Outputs: 2PG
Location: cytosol
Catalyst: enolase dimer, phosphopyruvate hydratase activity (active unit: ENO monomers) (EC 4.2.1.11)
Where:
  PEP = phosphonatoenolpyruvate
  2PG = 2-phosphonato-D-glycerate(3-)
  enolase dimer = any of enolase 1 dimer, (alpha), enolase 2 dimer, (gamma, neuronal), enolase 4 dimer
  enolase 1 dimer, (alpha) = complex of 2 Homologues of ENO1, Mg2+
  Homologues of ENO1 = any of ENO1, ENO1 (ENO2), ENO1 (ERR1), ENO1 (ERR2), ENO1 (ERR3)
  enolase 2 dimer, (gamma, neuronal) = complex of Mg2+, 2 Homologues of ENO2
  Homologues of ENO2 = any of ENO2 (ENO1), ENO2, ENO2 (ERR1), ENO2 (ERR2), ENO2 (ERR3)
  enolase 4 dimer = complex of 2 Homologues of ENO4, Mg2+
  Homologues of ENO4 = any of ENO4 (ENO1), ENO4 (ENO2), ENO4 (ERR1), ENO4 (ERR2), ENO4 (ERR3)
PMID: 3529090, 11506403, 3208766, 23446454
Follows, from another pathway: SLC25A1 may exchange mitochondrial PEP for cytosolic anion (in Organic anion transport by SLC5/17/25 transporters)
Followed by: step 2

Step 2: PGAM dimers isomerise 2PG to 3PG
Inputs: 2PG
Outputs: 3PG
Location: cytosol
Catalyst: PGAM dimers, phosphoglycerate mutase activity (active unit: PGAM monomers) (EC 5.4.2.11, 5.4.2.12)
Where:
  3PG = 3-phosphonato-D-glycerate(3-)
  PGAM dimers = any of phosphoglycerate mutase 1 dimer, phosphoglycerate mutase 2 dimer
  phosphoglycerate mutase 1 dimer = complex of 2 PGAM1 (GPM1)
  phosphoglycerate mutase 2 dimer = complex of 2 Homologues of PGAM2
  Homologues of PGAM2 = any of PGAM2 (GPM1), PGAM2 (GPM2), PGAM2 (GPM3)
PMID: 15710582, 4827367, 8447317
Followed by: step 3

Step 3: PGK complexes (PGK1,2) phosphorylate 3PG to form 1,3BPG
Inputs: ATP + 3PG
Outputs: 1,3BPG + ADP
Location: cytosol
Catalyst: PGK complexes, phosphoglycerate kinase activity (active unit: PGK monomers) (EC 2.7.2.3)
Where:
  1,3BPG = 3-phosphonato-D-glyceroyl phosphate(4-)
  PGK complexes = any of PGK1 complex, PGK2 complex
  PGK1 complex = complex of PGK1, Mg2+
  PGK2 complex = complex of Mg2+, PGK2 (PGK1)
PMID: 6771269, 5009693, 1278465, 7391027
Followed by: step 4
Leads on, in another pathway, to: BPGM dimer isomerises 1,3BPG to 2,3BPG (in Glycolysis)

Step 4: GAPDH tetramers reduce 1,3BPG to GA3P
Inputs: 1,3BPG + H+ + NADH
Outputs: Pi + GA3P + NAD
Location: cytosol
Catalyst: GAPDH tetramers, glyceraldehyde-3-phosphate dehydrogenase (NAD+) (phosphorylating) activity (active unit: GAPDH monomers) (EC 1.2.1.12)
Where:
  GA3P = D-glyceraldehyde 3-phosphate(2-)
  GAPDH tetramers = any of glyceraldehyde-3-phosphate dehydrogenase tetramer, glyceraldehyde-3-phosphate dehydrogenase, testis-specific, tetramer
  glyceraldehyde-3-phosphate dehydrogenase tetramer = complex of 4 GAPDH (TDH3)
  glyceraldehyde-3-phosphate dehydrogenase, testis-specific, tetramer = complex of 4 Homologues of GAPDHS
  Homologues of GAPDHS = any of GAPDHS (TDH2), GAPDHS (TDH3), GAPDHS (TDH1)
PMID: 10714828, 183598, 7144574, 3170585
Followed by: step 5

Step 5: TPI1 dimer isomerizes GA3P to DHAP
Inputs: GA3P
Outputs: DHAP
Location: cytosol
Catalyst: TPI1 dimer, triose-phosphate isomerase activity (active unit: TPI1) (EC 5.3.1.1)
Where:
  DHAP = glycerone phosphate(2-)
  TPI1 dimer = complex of 2 TPI1
PMID: 8571957, 6434534

Step 6: FBP tetramers hydrolyze F1,6PP to Fru(6)P
Inputs: F1,6PP + H2O
Outputs: Pi + Fru(6)P
Location: cytosol
Catalyst: FBP tetramer, fructose 1,6-bisphosphate 1-phosphatase activity (active unit: FBP monomers) (EC 3.1.3.11)
Inhibited by: AMP
Where:
  F1,6PP = beta-D-fructofuranose 1,6-bisphosphate(4-)
  Fru(6)P = beta-D-fructofuranose 6-phosphate(2-)
  FBP tetramer = any of FBP1 tetramer, FBP2 tetramer
  FBP1 tetramer = complex of 4 FBP1, 4 Mg2+
  FBP2 tetramer = complex of 4 Mg2+, 4 FBP2 (FBP1)
PMID: 9382095, 9678974
Followed by: step 7

Step 7: GPI dimer isomerizes Fru(6)P to G6P
Inputs: Fru(6)P
Outputs: G6P
Location: cytosol
Catalyst: GPI dimer, glucose-6-phosphate isomerase activity (active unit: GPI (PGI1)) (EC 5.3.1.9)
Where:
  G6P = alpha-D-glucose 6-phosphate(2-)
  GPI dimer = complex of 2 GPI (PGI1)
PMID: 7989588, 13538944
Leads on, in another pathway, to: G6PD multimers dehydrogenate G6P (in Pentose phosphate pathway); PGM2L1:Mg2+ phosphorylates G6P to G1,6BP (in Glycolysis)

Step 8: PC carboxylates PYR to OA
Inputs: Pyruvate + ATP + HCO3-
Outputs: OA + H+ + ADP + Pi
Location: mitochondrial matrix
Catalyst: PC tetramer, pyruvate carboxylase activity (active unit: Btn-PC (PYC1)) (EC 6.4.1.1)
Positive regulators: Ac-CoA
Inhibited by: Glu | 2OG | MAL
Where:
  HCO3- = hydrogencarbonate
  OA = oxaloacetate(2-)
  PC tetramer = complex of 4 Btn-PC (PYC1), Mn2+
  Btn-PC (PYC1): with N6-biotinyl-L-lysine at 1144
  Glu = L-glutamate(1-)
  2OG = 2-oxoglutarate(2-)
  Ac-CoA = acetyl-CoA(4-)
  MAL = (S)-malate(2-)
PMID: 29362846, 36261450, 10229653, 9585002, 20598931, 18613815, 12437512, 4826475
Follows, from another pathway: FAHD1 dimer hydrolyses OA to PYR (in Pyruvate metabolism); DLAT trimer transfers acetyl to CoA (in PDH complex synthesizes acetyl-CoA from PYR)
Leads on, in another pathway, to: FAHD1 dimer hydrolyses OA to PYR (in Pyruvate metabolism); GOT2 transaminates OA and L-Glu (in Malate-aspartate shuttle); CS acetylates OA to citrate (in Citric acid cycle (TCA cycle))

Members (16): ENO1, ENO2, ERR1, ERR2, ERR3, FBP1, GPM1, GPM2, GPM3, PGI1, PGK1, PYC1, TDH1, TDH2, TDH3, TPI1